Valine, leucine and isoleucine degradation - Xenorhabdus budapestensis
KEGG pathway xbu00280
Organism: Xenorhabdus budapestensis (Prokaryotes > Bacteria > Enterobacteria > Xenorhabdus)
The steps and any description are KEGG's general ones. This genome's genes are matched to them by orthology.
Class: Metabolism > Amino acid metabolism

Reactions
- L-Leucine <=> 4-Methyl-2-oxopentanoate. L-Leucine + 2-Oxoglutarate <=> 4-Methyl-2-oxopentanoate + L-Glutamate (R01090, EC 2.6.1.42). Catalysed by branched-chain amino acid aminotransferase: HGO23_18330.
- Enzyme N6-(dihydrolipoyl)lysine => Enzyme N6-(lipoyl)lysine. Enzyme N6-(dihydrolipoyl)lysine + NAD+ <=> Enzyme N6-(lipoyl)lysine + NADH + H+ (R07618, EC 1.8.1.4). Catalysed by dihydrolipoyl dehydrogenase: lpdA (HGO23_15660).
- Propanoyl-CoA => (S)-Methylmalonyl-CoA. ATP + Propanoyl-CoA + HCO3- <=> ADP + Orthophosphate + (S)-Methylmalonyl-CoA (R01859, EC 6.4.1.3). Catalysed by acetyl-CoA/propionyl-CoA/long-chain acyl-CoA carboxylase, biotin carboxylase, biotin carboxyl carrier protein: HGO23_01705.
- 2-Methylbut-2-enoyl-CoA => (2S,3S)-3-Hydroxy-2-methylbutanoyl-CoA. (2S,3S)-3-Hydroxy-2-methylbutanoyl-CoA <=> 2-Methylbut-2-enoyl-CoA + H2O (R04204, EC 4.2.1.17). Catalysed by enoyl-CoA hydratase: HGO23_00635; 3-hydroxyacyl-CoA dehydrogenase / enoyl-CoA hydratase / 3-hydroxybutyryl-CoA epimerase: fadJ (HGO23_07385); 3-hydroxyacyl-CoA dehydrogenase / enoyl-CoA hydratase / 3-hydroxybutyryl-CoA epimerase / enoyl-CoA isomerase: fadB (HGO23_03865).
- (2S,3S)-3-Hydroxy-2-methylbutanoyl-CoA <=> 2-Methylacetoacetyl-CoA. (2S,3S)-3-Hydroxy-2-methylbutanoyl-CoA + NAD+ <=> 2-Methylacetoacetyl-CoA + NADH + H+ (R04203, EC 1.1.1.35). Catalysed by 3-hydroxyacyl-CoA dehydrogenase / enoyl-CoA hydratase / 3-hydroxybutyryl-CoA epimerase: fadJ; 3-hydroxyacyl-CoA dehydrogenase / enoyl-CoA hydratase / 3-hydroxybutyryl-CoA epimerase / enoyl-CoA isomerase: fadB.
- 2-Methylacetoacetyl-CoA => Propanoyl-CoA + Acetyl-CoA. Propanoyl-CoA + Acetyl-CoA <=> CoA + 2-Methylacetoacetyl-CoA (R00927, EC 2.3.1.16). Catalysed by acetyl-CoA acyltransferase: fadA (HGO23_03860), fadI (HGO23_07380).
- Acetyl-CoA <=> Acetoacetyl-CoA. 2 Acetyl-CoA <=> CoA + Acetoacetyl-CoA (R00238, EC 2.3.1.16). Catalysed by acetyl-CoA acyltransferase: fadA, fadI.
- 2-Methylprop-2-enoyl-CoA => (S)-3-Hydroxyisobutyryl-CoA. 2-Methylprop-2-enoyl-CoA + H2O <=> (S)-3-Hydroxyisobutyryl-CoA (R04224, EC 4.2.1.17). Catalysed by enoyl-CoA hydratase: HGO23_00635; 3-hydroxyacyl-CoA dehydrogenase / enoyl-CoA hydratase / 3-hydroxybutyryl-CoA epimerase: fadJ; 3-hydroxyacyl-CoA dehydrogenase / enoyl-CoA hydratase / 3-hydroxybutyryl-CoA epimerase / enoyl-CoA isomerase: fadB.
- (S)-Methylmalonate semialdehyde => Methylmalonate. (S)-Methylmalonate semialdehyde + NAD+ + H2O <=> Methylmalonate + NADH + H+ (R03869, EC 1.2.1.3). Catalysed by aldehyde dehydrogenase (NAD+): HGO23_15815.
- 3-Methylcrotonyl-CoA <=> 3-Hydroxyisovaleryl-CoA. 3-Hydroxyisovaleryl-CoA <=> 3-Methylcrotonyl-CoA + H2O (R04137, EC 4.2.1.17). Catalysed by enoyl-CoA hydratase: HGO23_00635; 3-hydroxyacyl-CoA dehydrogenase / enoyl-CoA hydratase / 3-hydroxybutyryl-CoA epimerase: fadJ; 3-hydroxyacyl-CoA dehydrogenase / enoyl-CoA hydratase / 3-hydroxybutyryl-CoA epimerase / enoyl-CoA isomerase: fadB.
- L-Valine <=> 3-Methyl-2-oxobutanoic acid. L-Valine + 2-Oxoglutarate <=> 3-Methyl-2-oxobutanoic acid + L-Glutamate (R01214, EC 2.6.1.42). Catalysed by branched-chain amino acid aminotransferase: HGO23_18330.
- 2-Methyl-3-oxopropanoate => Propanoyl-CoA. 2-Methyl-3-oxopropanoate + CoA + NAD+ <=> Propanoyl-CoA + CO2 + NADH + H+ (R00922, EC 1.2.1.27). Catalysed by malonate-semialdehyde dehydrogenase (acetylating) / methylmalonate-semialdehyde dehydrogenase: HGO23_05400, HGO23_10220.
- L-Isoleucine <=> (S)-3-Methyl-2-oxopentanoic acid. L-Isoleucine + 2-Oxoglutarate <=> (S)-3-Methyl-2-oxopentanoic acid + L-Glutamate (R02199, EC 2.6.1.42). Catalysed by branched-chain amino acid aminotransferase: HGO23_18330.
- L-3-Aminoisobutanoate <=> (S)-Methylmalonate semialdehyde. L-Alanine + (S)-Methylmalonate semialdehyde <=> Pyruvate + L-3-Aminoisobutanoate (R04187, EC 2.6.1.18). Catalysed by beta-alanine--pyruvate transaminase: HGO23_10225.
